EMBL GEMs Sulfuricurvum kujiense DSM 16994: NAD Metabolism
Organism: Sulfuricurvum kujiense DSM 16994
3 reactions and 2 genes.
The model file names no subsystems; reactions are grouped by the subsystem or pathway that their identifiers have in BiGG, VMH, KEGG or MetaCyc, so a group may be only a fragment of its pathway.

- H2O + NMN -> Phosphate + N Ribosylnicotinamide C11H15N2O5 in the cytosol. Nicotinamide ribonucleotide phosphohydrolase (EC 3.1.3.5), encoded by WP_013459313.1 or WP_013460568.1.
- ATP + Nicotinate D-ribonucleoside -> ADP + H+ + Nicotinate D-ribonucleotide in the cytosol. Nicotinate D-ribonucleotide synthase (ATP) (EC 2.7.1.173), encoded by WP_013459313.1 or WP_013460568.1.
- H2O + Nicotinate D-ribonucleotide -> Phosphate + Nicotinate D-ribonucleoside in the cytosol. 5'-nucleotidase (EC 3.1.3.5), encoded by WP_013459313.1.